L-serine biosynthesis in Halalkalibacter wakoensis JCM 9140

Class: Amino-acid biosynthesis. Proteins placed by automatic annotation (unreviewed entries).

Sub-pathway: L-serine from 3-phospho-D-glycerate
Step 1 of 3: phosphoglycerate dehydrogenase (EC 1.1.1.95); 2-oxoglutarate reductase (EC 1.1.1.399). Genes: JCM9140_4320 (W4Q828)
  (2R)-3-phosphoglycerate + NAD(+) = 3-phosphooxypyruvate + NADH + H(+) [RHEA:12641]
  (R)-2-hydroxyglutarate + NAD(+) = 2-oxoglutarate + NADH + H(+) [RHEA:49612]
Step 2 of 3: phosphoserine transaminase (EC 2.6.1.52). Genes: serC (JCM9140_1909, W4Q2C9)
  O-phospho-L-serine + 2-oxoglutarate = 3-phosphooxypyruvate + L-glutamate [RHEA:14329]
  4-(phosphooxy)-L-threonine + 2-oxoglutarate = (R)-3-hydroxy-2-oxo-4-phosphooxybutanoate + L-glutamate [RHEA:16573]
